# Cell wall organisation > cell wall proteins > hydroxyproline-rich glycoprotein activities > extensin activities > extensin glycosylation > beta-1,3-arabinofuranosyltransferase (XEG113)

Organism: Marchantia polymorpha
Source: MapMan bin assignment (MapMan store resource 538)

Genes assigned to this bin (1):
- mapoly0019s0126

Identifier: 21.4.1.3.3.4
Parent bin: Cell wall organisation > cell wall proteins > hydroxyproline-rich glycoprotein activities > extensin activities > extensin glycosylation
